L-homocysteine biosynthesis in Aspergillus thermomutatus

Class: Amino-acid biosynthesis. Proteins placed by automatic annotation (unreviewed entries).

Sub-pathway: L-homocysteine from S-adenosyl-L-homocysteine
Step 1 of 1: adenosylhomocysteinase (EC 3.13.2.1). Genes: CDV56_108398 (A0A397HAV4)
  S-adenosyl-L-homocysteine + H2O = L-homocysteine + adenosine [RHEA:21708]
